Organism: Rattus norvegicus (translated from human by orthology)
Evidence: text mining, prediction, high-throughput screens or automatic expansion of pathway diagrams; not curated as such by hand

Text-mined or predicted regulation:
1. Phosphorylation at Ser82 by Mark3 [Sparser; PMID 19674883]

Target: NP+001093969
Identifier: NP_001093969